One subsystem of AGORA2 Streptococcus thermophilus ND03, a genome-scale metabolic model of Streptococcus thermophilus ND03, version 2.01: 3 reactions and 3 genes.

reaction | equation | compartment | EC | gene rule | PMID
CMP-N-acetylneuraminate:alpha-N-acetylneuraminyl-2,3-beta-D-galactoside alpha-2,8-N-acetylneuraminyltransferase | CMP-N-acetyl-beta-neuraminate(2-) + alpha-N-acetylneuraminosyl-(2->3)-beta-D-galactosyl-(1->4)-beta-D-glucosylceramide(1-) ⇌ CMP + GD3 + H+ | cytosol | - | STND_RS05750 | -
CMP-N-acetylneuraminate:alpha-N-acetylneuraminyl-2,3-beta-D-galactoside alpha-2,8-N-acetylneuraminyltransferase | alpha-N-Acetylneuraminyl-2,3-beta-D-galactosyl-R + CMP-N-acetyl-beta-neuraminate(2-) ⇌ alpha-N-Acetylneuraminyl-2,8-alpha-N-acetylneuraminyl-2,3-beta-D- galactosyl-R + CMP + H+ | cytosol | - | STND_RS05750 | -
D-Galactosyl-N-acetyl-D-galactosaminyl-(N-acetylneuraminyl)-D- galactosyl-D-glucosylceramide galactohydrolase | ganglioside GM1 + H2O ⇌ N-Acetyl-D-galactosaminyl-1,4-beta-N-acetylneuraminyl-2,3-alpha-D- galactosyl-1,4-beta-D-glucosylceramide + D-Galactose | cytosol | - | H0506_RS06345 [WP_011226267.1] or STND_RS06620 | -

Genes: STND_RS05750, H0506_RS06345, STND_RS06620

Subsystem: N-glycan degradation